# Predicted complex IFI44-IFI44L-IFNA21
Organism: Homo sapiens
Complex Portal accession: CPX-23610

Components:
1. IFNA21 (Interferon alpha-21, UniProt P01568)
2. IFI44L (Interferon-induced protein 44-like, UniProt Q53G44)
3. IFI44 (Interferon-induced protein 44, UniProt Q8TCB0)

hu.MAP: huMAP3_02046.1
Evidence: machine learning method evidence used in automatic assertion (ECO:0008004)